Oxidoreductases: acting on superoxide as acceptor (EC 1.15) in the metabolic network rhea_CHLTR of Chlamydia trachomatis serovar D (strain ATCC VR-885 / DSM 19411 / UW-3/Cx)

- superoxide dismutase: 2 superoxide + 2 H(+) <=> H2O2 + O2 [generic compartment 1]. Genes: sodM. EC 1.15.1.1
